1,4-dihydroxy-2-naphthoate biosynthesis in Polaromonas naphthalenivorans CJ2

Class: Quinol/quinone metabolism. Proteins placed by automatic annotation (unreviewed entries).

Sub-pathway: 1,4-dihydroxy-2-naphthoate from chorismate
Step 6 of 7: 1,4-dihydroxy-2-naphthoyl-CoA synthase (EC 4.1.3.36). Genes: menB (Pnap_2124, A1VP55)
  2-succinylbenzoyl-CoA + H(+) = 1,4-dihydroxy-2-naphthoyl-CoA + H2O [RHEA:26562]
